Organism: Musa acuminata
Source: MapMan bin assignment (PLAZA 5.0)

ABC1 family (43):
Ma07_g00470, Ma05_g20450, Ma06_g08640, Ma01_g11620, Ma11_g02290, Ma11_g25060, Ma02_g09200, Ma02_g21890, Ma08_g30300, Ma07_g03510, Ma01_g11610, Ma04_g12090, Ma05_g27720, Ma05_g21680, Ma04_g17560, Ma05_g21660, Ma09_g16000, Ma10_g28480, Ma08_g12530, Ma03_g09490, Ma06_g08960, Ma06_g28080, Ma03_g19890, Ma04_g26720, Ma10_g14740,
Ma04_g09970, Ma10_g27900, Ma02_g04200, Ma11_g21540, Ma08_g32430, Ma08_g33580, Ma02_g22070, Ma10_g09030, Ma05_g19360, Ma11_g10850, Ma11_g21560, Ma03_g12620, Ma04_g04450, Ma04_g19790, Ma03_g12600, Ma06_g33650, Ma03_g18820, Ma01_g17310

ABC2 family (60):
Ma00_g03200, Ma01_g01320, Ma01_g03350, Ma01_g03380, Ma01_g04230, Ma01_g08050, Ma01_g11670, Ma01_g12530, Ma02_g04610, Ma02_g06540, Ma02_g08730, Ma03_g00960, Ma03_g21230, Ma03_g21330, Ma03_g21340, Ma04_g00350, Ma04_g00370, Ma04_g05570, Ma04_g12030, Ma04_g16580, Ma04_g24420, Ma05_g05950, Ma05_g10580, Ma05_g19730, Ma05_g19740,
Ma05_g22190, Ma05_g30820, Ma06_g03830, Ma06_g05720, Ma06_g07390, Ma06_g10380, Ma06_g10390, Ma06_g26010, Ma06_g27250, Ma06_g34970, Ma06_g36450, Ma07_g08490, Ma07_g10470, Ma07_g25300, Ma07_g25310, Ma08_g01960, Ma08_g04580, Ma08_g05540, Ma08_g07520, Ma08_g13010, Ma08_g32930, Ma08_g34820, Ma09_g00290, Ma09_g01470, Ma09_g02930,
Ma09_g08290, Ma09_g15640, Ma10_g00180, Ma10_g20030, Ma10_g24650, Ma11_g01890, Ma11_g10040, Ma11_g10440, Ma11_g15580, Ma11_g22490

MapMan bin: Solute transport > primary active transport > ABC superfamily
Identifier: 24.1.3
Parent bin: Solute transport > primary active transport
Child terms with annotated genes: Solute transport > primary active transport > ABC superfamily > ABC1 family (43); Solute transport > primary active transport > ABC superfamily > ABC2 family (60)
